Organism: Brassica napus
Source: MapMan bin assignment (PLAZA 5.0)

Genes assigned to this bin (6):
A09p10410, C03p39160, A09p00420, A03p32130, C09p00470, C09p12350

MapMan bin: Cellular respiration > tricarboxylic acid cycle > mitochondrial NAD-dependent malic enzyme
Identifier: 2.3.9
Parent bin: Cellular respiration > tricarboxylic acid cycle
